A KEGG organism pathway
Organism: Drosophila pseudoobscura (Eukaryotes > Animals > Insects > Diptera)
The steps and any description are KEGG's general ones. This genome's genes are matched to them by orthology.

Genes
OXA1L (4813085): mitochondrial inner membrane protein OXA1L [K03217]
Srp54k (4814123): signal recognition particle 54 kDa protein [K03106; EC 3.6.5.4]
Sec61alpha (4818176): protein transport protein Sec61 subunit alpha [K10956]
Sec61beta (4803971): protein transport protein Sec61 subunit beta [K09481]
Sec61gamma (4815583): protein transport protein Sec61 gamma-2 subunit [K07342]
6898577: probable protein transport protein Sec61 subunit gamma [K07342]
Trp1 (4817131): translocation protein SEC62 isoform X1 [K12275]
Sec63 (4812904): translocation protein SEC63 homolog [K09540]
Hsc70-3 (4815139): endoplasmic reticulum chaperone BiP [K09490; EC 5.6.1.10]
Srp9 (4812140): signal recognition particle 9 kDa protein [K03109]
Srp14 (4800534): signal recognition particle 14 kDa protein [K03104]
Srp72 (4800530): signal recognition particle subunit SRP72 [K03108]
Srp68 (4813996): signal recognition particle subunit SRP68 [K03107]
Srp19 (4812254): signal recognition particle 19 kDa protein [K03105]
SrpRalpha (4815407): signal recognition particle receptor subunit alpha homolog [K13431]
SrpRbeta (4812722): signal recognition particle receptor subunit beta [K12272]
4804910: ATPase ASNA1 homolog [K01551; EC 7.3.2.7, 7.3.-.-]
4802741: Golgi to ER traffic protein 4 homolog [K23387]
4803173: ubiquitin-like protein 4A [K23388]
4812896: large proline-rich protein BAG6 isoform X1 [K23390]
Sgt (4817683): small glutamine-rich tetratricopeptide repeat-containing protein beta [K16365]
4812721: tail-anchored protein insertion receptor WRB [K22384]
4805660: transmembrane protein 208 [K27164]
Spase12 (4800478): signal peptidase complex subunit 1 [K12946; EC 3.4.-.-]
Spase25 (4814772): signal peptidase complex subunit 2 [K12947; EC 3.4.-.-]
Spase22-23 (4801793): signal peptidase complex subunit 3 [K12948; EC 3.4.-.-]
twr (4802274): signal peptidase complex catalytic subunit SEC11A [K13280; EC 3.4.21.89]
4815788: mitochondrial inner membrane protease subunit 1 [K09647; EC 3.4.21.-]
4804426: mitochondrial inner membrane protease subunit 2 [K09648; EC 3.4.21.-]

This pathway is Protein export - Drosophila pseudoobscura.
KEGG pathway dpo03060
Class: Genetic Information Processing > Folding, sorting and degradation

The protein export is the active transport of proteins from the cytoplasm to the exterior of the cell, or to the periplasmic compartment in Gram-negative bacteria. The sec dependent pathway is the general protein export system that transports newly synthesized proteins into or across the cell membrane. The translocation channel is formed from a conserved trimeric membrane protein complex, called the Sec61/SecY complex. The twin-arginine translocation (Tat) pathway is another protein transport system that transports folded proteins in bacteria, archaea, and chloroplasts. Many Tat systems comprise three functionally different membrane proteins, TatA, TatB, and TatC, but TatA and TatE seem to have overlapping functions, with TatA having by far the more important role.
